# Butanoate metabolism - Flagellimonas marinaquae
KEGG pathway maqi00650
Organism: Flagellimonas marinaquae (Prokaryotes > Bacteria > Bacteroidota > Flagellimonas)
Derived from the reference map by orthology, which does not show that the pathway is active here.
Class: Metabolism > Carbohydrate metabolism

## Reactions
Acetyl-CoA <=> Acetoacetyl-CoA. 2 Acetyl-CoA <=> CoA + Acetoacetyl-CoA (R00238, EC 2.3.1.9). Catalysed by acetyl-CoA C-acetyltransferase: LDL77_15385.
(S)-3-Hydroxy-3-methylglutaryl-CoA => Acetoacetate + Acetyl-CoA. (S)-3-Hydroxy-3-methylglutaryl-CoA <=> Acetyl-CoA + Acetoacetate (R01360, EC 4.1.3.4). Catalysed by hydroxymethylglutaryl-CoA lyase: LDL77_03445.
Acetoacetate <=> Acetoacetyl-CoA. Succinyl-CoA + Acetoacetate <=> Succinate + Acetoacetyl-CoA (R00410, EC 2.8.3.5). Catalysed by 3-oxoacid CoA-transferase subunit A: LDL77_09375; 3-oxoacid CoA-transferase subunit B: LDL77_09380.
Succinate <=> Fumarate. Quinone + Succinate <=> Hydroquinone + Fumarate (R02164, EC 1.3.5.1). Catalysed by succinate dehydrogenase flavoprotein subunit: LDL77_09410; succinate dehydrogenase iron-sulfur subunit: LDL77_09405; succinate dehydrogenase cytochrome b subunit: LDL77_09415.
Pyruvate => (S)-2-Acetolactate. (S)-2-Acetolactate + CO2 <=> 2 Pyruvate (R00226, EC 2.2.1.6). Catalysed by acetolactate synthase I/II/III large subunit: ilvB (LDL77_18855); acetolactate synthase I/III small subunit: ilvN (LDL77_18845).
Crotonoyl-CoA <=> (S)-3-Hydroxybutanoyl-CoA. (S)-3-Hydroxybutanoyl-CoA <=> Crotonoyl-CoA + H2O (R03026, EC 4.2.1.150). Catalysed by short-chain-enoyl-CoA hydratase: LDL77_09710.
(S)-3-Hydroxybutanoyl-CoA <=> Acetoacetyl-CoA. (S)-3-Hydroxybutanoyl-CoA + NAD+ <=> Acetoacetyl-CoA + NADH + H+ (R01975, EC 1.1.1.35). Catalysed by 3-hydroxyacyl-CoA dehydrogenase: LDL77_00610.
(S)-3-Hydroxybutanoyl-CoA <=> Acetoacetyl-CoA. (S)-3-Hydroxybutanoyl-CoA + NADP+ <=> Acetoacetyl-CoA + NADPH + H+ (R01976, EC 1.1.1.157). Catalysed by 3-hydroxybutyryl-CoA dehydrogenase: LDL77_19660.
